# Vesicle trafficking > post-Golgi trafficking > coat protein recruiting > ARF-GTPase

Organism: Ceratophyllum demersum
Source: MapMan bin assignment (PLAZA 5.0)

Genes assigned to this bin (6):
CDE02G0399 CDE04G3768 CDE05G2566 CDE07G0526 CDE07G1325 CDE11G0038

Identifier: 22.3.2.1
Parent bin: Vesicle trafficking > post-Golgi trafficking > coat protein recruiting
